UDP-N-acetyl-alpha-D-glucosamine biosynthesis in Agrobacterium bohemicum

Class: Nucleotide-sugar biosynthesis. Proteins placed by automatic annotation (unreviewed entries).

Sub-pathway: UDP-N-acetyl-alpha-D-glucosamine from N-acetyl-alpha-D-glucosamine 1-phosphate
Step 1 of 1: UDP-N-acetylglucosamine diphosphorylase (EC 2.7.7.23); glucosamine-1-phosphate N-acetyltransferase (EC 2.3.1.157). Genes: glmU (ATO67_18415, A0A135P868)
  N-acetyl-alpha-D-glucosamine 1-phosphate + UTP + H(+) = UDP-N-acetyl-alpha-D-glucosamine + diphosphate [RHEA:13509]
  alpha-D-glucosamine 1-phosphate + acetyl-CoA = N-acetyl-alpha-D-glucosamine 1-phosphate + CoA + H(+) [RHEA:13725]
